Organism: Coffea canephora
Source: MapMan bin assignment (PLAZA 5.0)

Beta-1,3-galactosyltransferase (7):
Cc07_g19410, Cc08_g10600, Cc00_g04200, Cc05_g11260, Cc05_g13890, Cc05_g04410, Cc10_g16180

Beta-1,6-galactosyltransferase (1):
Cc01_g09370

Beta-1,6-glucuronosyltransferase (1):
Cc07_g02860

Beta-1,3-arabinofuranosyltransferase (1):
Cc11_g15730

MapMan bin: Cell wall organisation > hemicellulose > arabinogalactan > biosynthesis
Identifier: 21.2.5.1
Parent bin: Cell wall organisation > hemicellulose > arabinogalactan
Child terms with annotated genes: Cell wall organisation > hemicellulose > arabinogalactan > biosynthesis > beta-1,3-galactosyltransferase (7); Cell wall organisation > hemicellulose > arabinogalactan > biosynthesis > beta-1,6-galactosyltransferase (1); Cell wall organisation > hemicellulose > arabinogalactan > biosynthesis > beta-1,6-glucuronosyltransferase (1); Cell wall organisation > hemicellulose > arabinogalactan > biosynthesis > beta-1,3-arabinofuranosyltransferase (RAY) (1)
